Organism: Rattus norvegicus (translated from human by orthology)

Regulation collected from pathway and interaction resources:
1. Binding partners, no direction known: [this gene product] [HINT, HPRD; PMID 15933719, 15996637]; Rab7a [BioGRID, DIP, HINT, HPRD, IntAct, Lit-BM-17; PMID 25908847, 18787122, 11179213, 11448994, 15933719, 25445562, 25500191, 26496610, 30721249, 33961781, 36476874, 32814053, 25080504, 26911690]

Target: A6HGR9
Identifier: A6HGR9